Nicotinate and nicotinamide metabolism - Pseudothermotoga hypogea
KEGG pathway phy00760
Organism: Pseudothermotoga hypogea (Prokaryotes > Bacteria > Thermotogota > Pseudothermotoga)
Derived from the reference map by orthology, which does not show that the pathway is active here.
Class: Metabolism > Metabolism of cofactors and vitamins

Reactions
- Nicotinate D-ribonucleotide <=> Deamino-NAD+. ATP + Nicotinate D-ribonucleotide <=> Diphosphate + Deamino-NAD+ (R03005, EC 2.7.7.18). Catalysed by nicotinate-nucleotide adenylyltransferase: nadD (AJ81_04725).
- Deamino-NAD+ => NAD+. ATP + Deamino-NAD+ + Ammonia <=> AMP + Diphosphate + NAD+ (R00189, EC 6.3.1.5). Catalysed by NAD+ synthase: AJ81_00075.
- Deamino-NAD+ => NAD+. ATP + Deamino-NAD+ + L-Glutamine + H2O <=> AMP + Diphosphate + NAD+ + L-Glutamate (R00257, EC 6.3.5.1). Catalysed by NAD+ synthase (glutamine-hydrolysing): AJ81_08675.
- Nicotinate D-ribonucleotide <=> Nicotinate. Nicotinate D-ribonucleotide + Diphosphate + ADP + Orthophosphate <=> Nicotinate + 5-Phospho-alpha-D-ribose 1-diphosphate + ATP + H2O + H+ (R01724, EC 6.3.4.21). Catalysed by nicotinate phosphoribosyltransferase: AJ81_03005.
- Nicotinate D-ribonucleotide => Nicotinate D-ribonucleoside. Nicotinate D-ribonucleotide + H2O <=> Nicotinate D-ribonucleoside + Orthophosphate (R03346, EC 3.1.3.5). Catalysed by 5'/3'-nucleotidase: AJ81_07780; 5'-nucleotidase / UDP-sugar diphosphatase: AJ81_08295.
- Nicotinate D-ribonucleoside <=> Nicotinate. Nicotinate D-ribonucleoside + Orthophosphate <=> Nicotinate + alpha-D-Ribose 1-phosphate + H+ (R02295, EC 2.4.2.1). Catalysed by purine-nucleoside phosphorylase: AJ81_10250.
- Deamino-NAD+ => Nicotinate D-ribonucleotide. Deamino-NAD+ + H2O <=> AMP + Nicotinate D-ribonucleotide (R03004, EC 3.6.1.9). Catalysed by nucleoside triphosphate diphosphatase: mazG (AJ81_09615).
- Nicotinamide => Nicotinate. Nicotinamide + H2O <=> Nicotinate + Ammonia (R01268, EC 3.5.1.19). Catalysed by nicotinamidase/pyrazinamidase: AJ81_03010.
- NAD+ => Nicotinamide D-ribonucleotide. NAD+ + H2O <=> AMP + Nicotinamide D-ribonucleotide (R00103, EC 3.6.1.9). Catalysed by nucleoside triphosphate diphosphatase: mazG.
- Nicotinamide D-ribonucleotide <=> NAD+. ATP + Nicotinamide D-ribonucleotide <=> Diphosphate + NAD+ (R00137, EC 2.7.7.18). Catalysed by nicotinate-nucleotide adenylyltransferase: nadD.
- NAD+ => NADP+. ATP + NAD+ <=> ADP + NADP+ (R00104, EC 2.7.1.23). Catalysed by NAD+ kinase: AJ81_02165.
- NAD+ => Nicotinamide. NAD+ + Histone N6-acetyl-L-lysine + H2O <=> Nicotinamide + Histone-L-lysine + O-Acetyl-ADP-ribose + H+ (R10633, EC 2.3.1.286). Catalysed by NAD-dependent protein deacetylase/lipoamidase: AJ81_03630.
- NAD+ => Nicotinamide. NAD+ + Protein N6-acetyl-L-lysine + H2O <=> Nicotinamide + Protein lysine + O-Acetyl-ADP-ribose + H+ (R10634, EC 2.3.1.286). Catalysed by NAD-dependent protein deacetylase/lipoamidase: AJ81_03630.
- Nicotinamide D-ribonucleotide => Nicotinamide-beta-riboside. Nicotinamide D-ribonucleotide + H2O <=> Nicotinamide-beta-riboside + Orthophosphate (R02323, EC 3.1.3.5). Catalysed by 5'/3'-nucleotidase: AJ81_07780; 5'-nucleotidase / UDP-sugar diphosphatase: AJ81_08295.
- Nicotinamide-beta-riboside <=> Nicotinamide. Nicotinamide-beta-riboside + Orthophosphate <=> Nicotinamide + alpha-D-Ribose 1-phosphate (R02294, EC 2.4.2.1). Catalysed by purine-nucleoside phosphorylase: AJ81_10250.

Compounds on the reference map, across all species
NAD+; NADP+; Pyruvate; Succinate; L-Aspartate; Glycerone phosphate; Fumarate; Nicotinamide; Propanoate; Succinate semialdehyde; Nicotinate; 4-Aminobutanoate; Nicotinamide D-ribonucleotide; Nicotine; Deamino-NAD+; 2,3-Dimethylmaleate; 6-Hydroxynicotinate; (S)-6-Hydroxynicotine; 2,5-Dihydroxypyridine; Nicotinate D-ribonucleotide; 6-Hydroxypseudooxynicotine; Maleic acid; Maleamate; Methylitaconate; 1-Methylnicotinamide; 2-Methyleneglutarate; (R)-6-Hydroxynicotine; 2,6-Dihydroxypyridine; Nicotinamide-beta-riboside; 2,3,6-Trihydroxypyridine; (2R,3S)-2,3-Dimethylmalate; Quinolinate; 6-Oxo-1,4,5,6-tetrahydronicotinate; Nicotinurate; Iminoaspartate; Nicotinate D-ribonucleoside; N1-Methyl-2-pyridone-5-carboxamide; N1-Methyl-4-pyridone-5-carboxamide; 1-Methylpyrrolinium; 2,6-Dihydroxynicotinate; 2,6-Dihydroxypseudooxynicotine; 4-Methylaminobutyrate; 2,6-Dihydroxy-N-methylmyosmine; Blue pigment; 2-Formylglutarate; (R)-Nicotine; (S)-2-(Hydroxymethyl)glutarate; N-Formylmaleamic acid; 4-Oxo-1-(3-pyridyl)-1-butanone; 3-Succinoylpyridine; 6-Hydroxy-3-succinoylpyridine; Pseudooxynicotine; 3,3'-Bipyridine-2,2',5,5',6,6'-hexol; 5-(N-Methyl-4,5-dihydro-1H-pyrrol-2-yl)pyridin-2-ol; N-Methylmyosmine

Related pathways
- Citrate cycle (TCA cycle); Alanine, aspartate and glutamate metabolism; Tryptophan metabolism; Pyruvate metabolism
